Thiamine diphosphate biosynthesis in Legionella longbeachae NSW150

Class: Cofactor biosynthesis. Proteins placed by automatic annotation (unreviewed entries).

Sub-pathway: 4-methyl-5-(2-phosphoethyl)-thiazole from 5-(2-hydroxyethyl)-4-methylthiazole
Step 1 of 1: hydroxyethylthiazole kinase (EC 2.7.1.50). Genes: LLO_1024 (D3HR49)
  5-(2-hydroxyethyl)-4-methylthiazole + ATP = 4-methyl-5-(2-phosphooxyethyl)-thiazole + ADP + H(+) [RHEA:24212]

Sub-pathway: thiamine phosphate from 4-amino-2-methyl-5-diphosphomethylpyrimidine and 4-methyl-5-(2-phosphoethyl)-thiazole
Step 1 of 1: thiamine phosphate synthase (EC 2.5.1.3). Genes: thiDE (LLO_0924, D3HQV1)
  2-(2-carboxy-4-methylthiazol-5-yl)ethyl phosphate + 4-amino-2-methyl-5-(diphosphooxymethyl)pyrimidine + 2 H(+) = thiamine phosphate + CO2 + diphosphate [RHEA:47848]
  2-[(2R,5Z)-2-carboxy-4-methylthiazol-5(2H)-ylidene]ethyl phosphate + 4-amino-2-methyl-5-(diphosphooxymethyl)pyrimidine + 2 H(+) = thiamine phosphate + CO2 + diphosphate [RHEA:47844]
  4-methyl-5-(2-phosphooxyethyl)-thiazole + 4-amino-2-methyl-5-(diphosphooxymethyl)pyrimidine + H(+) = thiamine phosphate + diphosphate [RHEA:22328]

Sub-pathway: thiamine diphosphate from thiamine phosphate
Step 1 of 1: thiamine-phosphate kinase (EC 2.7.4.16). Genes: thiL (LLO_0827, D3HQK2)
  thiamine phosphate + ATP = thiamine diphosphate + ADP [RHEA:15913]

Not placed at a step:
Member: thiazole synthase (EC 2.8.1.10). Genes: thiG (LLO_0923, D3HQV0)
  [ThiS sulfur-carrier protein]-C-terminal-Gly-aminoethanethioate + 2-iminoacetate + 1-deoxy-D-xylulose 5-phosphate = [ThiS sulfur-carrier protein]-C-terminal Gly-Gly + 2-[(2R,5Z)-2-carboxy-4-methylthiazol-5(2H)-ylidene]ethyl phosphate + 2 H2O + H(+) [RHEA:26297]
Other members. Genes: thiD (LLO_2038, D3HJ44)
